MapMan bin: Protein biosynthesis > aminoacyl-tRNA synthetase activities > glycine-tRNA ligase
Species: Eucalyptus grandis
Database: MapMan bin assignment (PLAZA 5.0)
Identifier: 17.2.9
Parent bin: Protein biosynthesis > aminoacyl-tRNA synthetase activities

Genes assigned to this bin (4):
- LOC104415787 (glycine--tRNA ligase, chloroplastic/mitochondrial 2)
- LOC104417875 (glycine--tRNA ligase, mitochondrial 1)
- LOC104453561 (glycine--tRNA ligase, mitochondrial 1)
- LOC104455646 (glycine--tRNA ligase, mitochondrial 1)
